Protein export - Paenibacillus taichungensis
KEGG pathway ptac03060
Organism: Paenibacillus taichungensis (Prokaryotes > Bacteria > Bacilli > Paenibacillus)
Projected from a reference pathway through KEGG orthologs, so not all of it need apply to this organism.
Only part of this genome's gene assignments is listed here.
Class: Genetic Information Processing > Folding, sorting and degradation

The protein export is the active transport of proteins from the cytoplasm to the exterior of the cell, or to the periplasmic compartment in Gram-negative bacteria. The sec dependent pathway is the general protein export system that transports newly synthesized proteins into or across the cell membrane. The translocation channel is formed from a conserved trimeric membrane protein complex, called the Sec61/SecY complex. The twin-arginine translocation (Tat) pathway is another protein transport system that transports folded proteins in bacteria, archaea, and chloroplasts. Many Tat systems comprise three functionally different membrane proteins, TatA, TatB, and TatC, but TatA and TatE seem to have overlapping functions, with TatA having by far the more important role.

Genes
* ffs (ACJYJG_00645): signal recognition particle 4.5S RNA [K01983]
* secE (ACJYJG_27830): preprotein translocase subunit SecE [K03073]
* secG (ACJYJG_00955): preprotein translocase subunit SecG [K03075]
* secY (ACJYJG_27655): preprotein translocase subunit SecY [K03076]
* lspA (ACJYJG_22105): signal peptidase II [K03101; EC 3.4.23.36]
* lspA (ACJYJG_29755): signal peptidase II [K03101; EC 3.4.23.36]
* ffh (ACJYJG_11450): signal recognition particle subunit SRP54 [K03106; EC 3.6.5.4]
* ftsY (ACJYJG_11435): fused signal recognition particle receptor [K03110]
* tatA (ACJYJG_06920): sec-independent protein translocase protein TatA [K03116]
* tatC (ACJYJG_06925): sec-independent protein translocase protein TatC [K03118]
* yajC (ACJYJG_24915): preprotein translocase subunit YajC [K03210]
* secD (ACJYJG_24890): SecD/SecF fusion protein [K12257]
